EMBL GEMs Isobaculum melis DSM 13760: Membrane Lipid Metabolism
Organism: Isobaculum melis DSM 13760
8 reactions and 8 genes.
The model file names no subsystems; reactions are grouped by the subsystem or pathway that their identifiers have in BiGG, VMH, KEGG or MetaCyc, so a group may be only a fragment of its pathway.

1. Acetyl-CoA C-acetyltransferase, EC 2.3.1.9
   2 Acetyl-CoA ⇌ Acetoacetyl-CoA + CoA  (cytosol)
   Genes: WP_092650358.1

2. Acetyl-CoA C-acyltransferase (butanoyl-CoA) (r), EC 2.3.1.9
   Acetyl-CoA + Butanoyl-CoA ⇌ 3-Oxohexanoyl-CoA + CoA  (cytosol)
   Genes: WP_092650358.1

3. Acetyl-CoA carboxylase, EC 6.4.1.2
   Acetyl-CoA + ATP + Bicarbonate → ADP + H+ + Malonyl-CoA + Phosphate  (cytosol)
   Genes: WP_092650538.1 and WP_092650540.1 and WP_092653440.1 and WP_092653442.1

4. Malonyl-CoA-ACP transacylase, EC 2.3.1.86
   Acyl carrier protein + Malonyl-CoA ⇌ CoA + Malonyl-[acyl-carrier protein]  (cytosol)
   Genes: WP_092650683.1 and WP_092650687.1

5. Fatty acid biosynthesis (n-C12:0)
   Acetoacetyl-ACP + 14 H+ + 4 Malonyl-[acyl-carrier protein] + 10 NADPH → 4 Acyl carrier protein + 4 CO2 + Dodecanoyl-ACP (n-C12:0ACP) + 5 H2O + 10 NADP+  (cytosol)

6. Beta-ketoacyl-ACP synthase, EC 2.3.1.86
   Acetyl-ACP + H+ + Malonyl-[acyl-carrier protein] → Acyl carrier protein + Acetoacetyl-ACP + CO2  (cytosol)

7. Beta-ketoacyl-ACP synthase (2), EC 2.3.1.180
   Acetyl-CoA + H+ + Malonyl-[acyl-carrier protein] → Acetoacetyl-ACP + CO2 + CoA  (cytosol)

8. Malonyl-ACP decarboxylase, EC 4.1.1.87
   H+ + Malonyl-[acyl-carrier protein] → Acetyl-ACP + CO2  (cytosol)
   Genes: WP_092650532.1

Genes: WP_092650358.1, WP_092650538.1, WP_092650540.1, WP_092653440.1, WP_092653442.1, WP_092650532.1, WP_092650683.1, WP_092650687.1